S-adenosylmethioninamine biosynthesis in Rhodovulum bhavnagarense

Class: Amine and polyamine biosynthesis. Proteins placed by automatic annotation (unreviewed entries).

Sub-pathway: S-adenosylmethioninamine from S-adenosyl-L-methionine
Step 1 of 1: adenosylmethionine decarboxylase (EC 4.1.1.50). Genes: speH (EV663_101645, A0A4V2SWQ9)
  S-adenosyl-L-methionine + H(+) = S-adenosyl 3-(methylsulfanyl)propylamine + CO2 [RHEA:15981]
